UMP biosynthesis via salvage pathway in Mycobacterium kumamotonense

Class: Pyrimidine metabolism. Proteins placed by automatic annotation (unreviewed entries).

Sub-pathway: UMP from uracil
Step 1 of 1: uracil phosphoribosyltransferase (EC 2.4.2.9). Genes: upp (ACT18_19195, A0A1B8SBP3)
  UMP + diphosphate = 5-phospho-alpha-D-ribose 1-diphosphate + uracil [RHEA:13017]
